Putrescine biosynthesis via agmatine pathway in Pseudomonas prosekii

Class: Amine and polyamine biosynthesis. Proteins placed by automatic annotation (unreviewed entries).

Sub-pathway: N-carbamoylputrescine from agmatine
Step 1 of 1: agmatine deiminase (EC 3.5.3.12). Genes: aguA (CS078_26365, A0A3L8D0T9)
  agmatine + H2O = N-carbamoylputrescine + NH4(+) [RHEA:18037]
